Lipid IV(A) biosynthesis in endosymbiont of Tevnia jerichonana (vent Tica)

Class: Glycolipid biosynthesis. Proteins placed by automatic annotation (unreviewed entries).

Sub-pathway: lipid IV(A) from (3R)-3-hydroxytetradecanoyl-[acyl-carrier-protein] and UDP-N-acetyl-alpha-D-glucosamine
Step 1 of 6: acyl-[acyl-carrier-protein]--UDP-N-acetylglucosamine O-acyltransferase (EC 2.3.1.129). Genes: lpxA2 (TevJSym_ba00060, G2FI61)
  a (3R)-hydroxyacyl-[ACP] + UDP-N-acetyl-alpha-D-glucosamine = a UDP-3-O-[(3R)-3-hydroxyacyl]-N-acetyl-alpha-D-glucosamine + holo-[ACP] [RHEA:67812]
Step 2 of 6: UDP-3-O-acyl-N-acetylglucosamine deacetylase (EC 3.5.1.108). Genes: lpxC (TevJSym_aj00230, G2FES6)
  a UDP-3-O-[(3R)-3-hydroxyacyl]-N-acetyl-alpha-D-glucosamine + H2O = a UDP-3-O-[(3R)-3-hydroxyacyl]-alpha-D-glucosamine + acetate [RHEA:67816]
Step 4 of 6: UDP-2,3-diacylglucosamine diphosphatase (EC 3.6.1.54). Genes: lpxH (TevJSym_aa02170, G2FBD5)
  UDP-2-N,3-O-bis[(3R)-3-hydroxytetradecanoyl]-alpha-D-glucosamine + H2O = 2-N,3-O-bis[(3R)-3-hydroxytetradecanoyl]-alpha-D-glucosaminyl 1-phosphate + UMP + 2 H(+) [RHEA:25213]
Step 6 of 6: tetraacyldisaccharide 4'-kinase (EC 2.7.1.130). Genes: lpxK (TevJSym_al00460, G2FFD4)
  a lipid A disaccharide + ATP = a lipid IVA + ADP + H(+) [RHEA:67840]
